A KEGG organism pathway
Organism: Ectopseudomonas composti ODT-54
Projected from a reference pathway through KEGG orthologs, so not all of it need apply to this organism.
Only part of this genome's gene assignments is listed here.

[Reactions]
- 4-Hydroxy-3-polyprenylbenzoate => 2-Polyprenylphenol. 2-Polyprenylphenol + CO2 <=> 4-Hydroxy-3-polyprenylbenzoate (R04985, EC 4.1.1.98). Catalysed by flavin prenyltransferase: ubiX (L0Y47_21300).
- 2-Polyprenyl-6-hydroxyphenol => 2-Polyprenyl-6-methoxyphenol. 2-Polyprenyl-6-hydroxyphenol + S-Adenosyl-L-methionine <=> 2-Polyprenyl-6-methoxyphenol + S-Adenosyl-L-homocysteine (R08769, EC 2.1.1.222). Catalysed by 2-polyprenyl-6-hydroxyphenyl methylase / 3-demethylubiquinone-9 3-methyltransferase: ubiG (L0Y47_10055).
- 3-Demethylubiquinol => Ubiquinol. S-Adenosyl-L-methionine + 3-Demethylubiquinol <=> S-Adenosyl-L-homocysteine + Ubiquinol (R12657, EC 2.1.1.64). Catalysed by 2-polyprenyl-6-hydroxyphenyl methylase / 3-demethylubiquinone-9 3-methyltransferase: ubiG.
- Phylloquinone => Phylloquinol. Phylloquinone + NADH + H+ <=> Phylloquinol + NAD+ (R03816, EC 1.6.5.2). Catalysed by NAD(P)H dehydrogenase (quinone): wrbA (L0Y47_16410).
- Menaquinone => Menaquinol. Menaquinone + H+ + NADH <=> Menaquinol + NAD+ (R02964, EC 1.6.5.2). Catalysed by NAD(P)H dehydrogenase (quinone): wrbA.
- 4-Hydroxybenzoyl-CoA => 4-Hydroxybenzoate. 4-Hydroxybenzoyl-CoA + H2O <=> 4-Hydroxybenzoate + CoA (R01301, EC 3.1.2.23). Catalysed by 4-hydroxybenzoyl-CoA thioesterase: ybgC (L0Y47_06790).

This pathway is Ubiquinone and other terpenoid-quinone biosynthesis - Ectopseudomonas composti ODT-54.
KEGG pathway ecop00130
Class: Metabolism > Metabolism of cofactors and vitamins
